Fructose and mannose metabolism - Faecalibacterium prausnitzii SL3/3
KEGG pathway fpa00051
Organism: Faecalibacterium prausnitzii SL3/3 (Prokaryotes > Bacteria > Clostridia > Faecalibacterium)
Genes are placed on KEGG's reference pathway by orthology. The organism may not use every step.
Class: Metabolism > Carbohydrate metabolism

## GDP-Man biosynthesis, Fru-6P => GDP-Man (module M01000, partly present)
Step 1: D-Fructose 6-phosphate <=> D-Mannose 6-phosphate. D-Mannose 6-phosphate <=> D-Fructose 6-phosphate (R00772, EC 5.3.1.8). Catalysed by mannose-6-phosphate isomerase: FPR_17180, FPR_28550.
Step 2: D-Mannose 6-phosphate <=> D-Mannose 1-phosphate. Reaction R01818. No gene is listed for this step.
Step 3: D-Mannose 1-phosphate => GDP-mannose. GTP + D-Mannose 1-phosphate <=> Diphosphate + GDP-mannose (R00885, EC 2.7.7.13). Catalysed by mannose-1-phosphate guanylyltransferase: FPR_28540.

## Further reactions
* D-Fructose => D-Fructose 6-phosphate. ATP + D-Fructose <=> ADP + D-Fructose 6-phosphate (R00760, EC 2.7.1.4). Catalysed by fructokinase: FPR_01340.
* D-Fructose 6-phosphate => D-Fructose 1,6-bisphosphate. ATP + D-Fructose 6-phosphate <=> ADP + D-Fructose 1,6-bisphosphate (R00756, EC 2.7.1.11). Catalysed by 6-phosphofructokinase 1: FPR_31070; ATP-dependent phosphofructokinase / diphosphate-dependent phosphofructokinase: FPR_05540, FPR_20390, FPR_20400.
* D-Fructose 1,6-bisphosphate => D-Fructose 6-phosphate. D-Fructose 1,6-bisphosphate + H2O <=> D-Fructose 6-phosphate + Orthophosphate (R00762, EC 3.1.3.11). Catalysed by fructose-1,6-bisphosphatase III: FPR_31640.
* D-Fructose 6-phosphate <=> D-Fructose 1,6-bisphosphate. Diphosphate + D-Fructose 6-phosphate <=> Orthophosphate + D-Fructose 1,6-bisphosphate (R00764, EC 2.7.1.90). Catalysed by ATP-dependent phosphofructokinase / diphosphate-dependent phosphofructokinase: FPR_05540, FPR_20390, FPR_20400.
* D-Fructose 1,6-bisphosphate <=> D-Glyceraldehyde 3-phosphate. D-Fructose 1,6-bisphosphate <=> Glycerone phosphate + D-Glyceraldehyde 3-phosphate (R01068, EC 4.1.2.13). Catalysed by fructose-bisphosphate aldolase, class II: FPR_05820.
* D-Glyceraldehyde 3-phosphate <=> Glycerone phosphate (R01015, EC 5.3.1.1). Catalysed by triosephosphate isomerase (TIM): FPR_25870.
* D-Fructose 1-phosphate <=> Glycerone phosphate + D-Glyceraldehyde (R02568, EC 4.1.2.13). Catalysed by fructose-bisphosphate aldolase, class II: FPR_05820.
* D-Fructose 1-phosphate => D-Fructose 1,6-bisphosphate. ATP + D-Fructose 1-phosphate <=> ADP + D-Fructose 1,6-bisphosphate (R13203, EC 2.7.1.56). Catalysed by 1-phosphofructokinase: FPR_05450.
* D-Fructose => D-Fructose 1-phosphate. Protein N(pi)-phospho-L-histidine + D-Fructose <=> Protein histidine + D-Fructose 1-phosphate (R03232, EC 2.7.1.202). Catalysed by fructose PTS system EIIBC or EIIC component: FPR_05440.
* L-Rhamnose <=> L-Rhamnulose (R02437, EC 5.3.1.14). Catalysed by L-rhamnose isomerase: FPR_25520.
* L-Rhamnulose => L-Rhamnulose 1-phosphate. ATP + L-Rhamnulose <=> ADP + L-Rhamnulose 1-phosphate (R03014, EC 2.7.1.5). Catalysed by rhamnulokinase: FPR_25530.
* L-Rhamnulose 1-phosphate => (S)-Lactaldehyde + Glycerone phosphate. L-Rhamnulose 1-phosphate <=> Glycerone phosphate + (S)-Lactaldehyde (R02263, EC 4.1.2.19). Catalysed by rhamnulose-1-phosphate aldolase: FPR_25510.
* Sorbitol 6-phosphate <=> Sorbose 1-phosphate. Sorbitol 6-phosphate + NADP+ <=> Sorbose 1-phosphate + NADPH + H+ (R03234, EC 1.1.1.-). Catalysed by L-sorbose 1-phosphate reductase: FPR_09660.
* D-Allose 6-phosphate <=> D-Allulose 6-phosphate (R09030, EC 5.3.1.6). Catalysed by ribose 5-phosphate isomerase B: FPR_06030.
* Mannitol => D-Mannitol 1-phosphate. Protein N(pi)-phospho-L-histidine + Mannitol <=> Protein histidine + D-Mannitol 1-phosphate (R02704, EC 2.7.1.197). Catalysed by mannitol PTS system EIICBA or EIICB component: FPR_09640.
